Organism: Streptococcus parasanguinis ATCC 15912. Proteins placed by automatic annotation (unreviewed entries).

Sub-pathway: L-threonine from L-aspartate
Step 1 of 5: aspartate kinase (EC 2.7.2.4). Genes: HMPREF0833_11941 (F8DIB3)
  L-aspartate + ATP = 4-phospho-L-aspartate + ADP [RHEA:23776]
Step 2 of 5: aspartate-semialdehyde dehydrogenase (EC 1.2.1.11). Genes: asd (HMPREF0833_10528, F8DH77)
  L-aspartate 4-semialdehyde + phosphate + NADP(+) = 4-phospho-L-aspartate + NADPH + H(+) [RHEA:24284]
Step 3 of 5: homoserine dehydrogenase (EC 1.1.1.3). Genes: HMPREF0833_10718 (F8DI41)
  L-homoserine + NADP(+) = L-aspartate 4-semialdehyde + NADPH + H(+) [RHEA:15761]
Step 4 of 5: homoserine kinase (EC 2.7.1.39). Genes: thrB (HMPREF0833_10717, F8DI40)
  L-homoserine + ATP = O-phospho-L-homoserine + ADP + H(+) [RHEA:13985]

Pathway: L-threonine biosynthesis (amino-acid biosynthesis) in Streptococcus parasanguinis ATCC 15912.
